# Cytoskeleton organisation > endoplasmic reticulum-cytoskeleton-plasma membrane interface > contact site protein (VAP27)

Organism: Physcomitrium patens
Source: MapMan bin assignment (PLAZA 5.0)

Genes assigned to this bin (3):
- LOC112273696 (vesicle-associated protein 1-2)
- LOC112276005 (vesicle-associated protein 1-2)
- LOC112276294 (vesicle-associated protein 1-2)

Identifier: 20.7.1
Parent bin: Cytoskeleton organisation > endoplasmic reticulum-cytoskeleton-plasma membrane interface
